One subsystem of EMBL GEMs Demequina globuliformis NBRC 106266, a genome-scale metabolic model of Demequina globuliformis NBRC 106266: 3 reactions and 2 genes.
The model file names no subsystems; reactions are grouped by the subsystem or pathway that their identifiers have in BiGG, VMH, KEGG or MetaCyc, so a group may be only a fragment of its pathway.

reaction | equation | compartment | EC | gene rule | PMID
Arabinose reductase | L-Arabinose + H+ + Nicotinamide adenine dinucleotide phosphate - reduced <=> Nicotinamide adenine dinucleotide phosphate + L Arabinitol | cytosol | 1.1.1.2, 1.1.1.21 | WP_062079187.1 | -
Alpha N arabinofuranosidase | 3 H2O + Alpha L Arabinan => 3 L-Arabinose | extracellular space | - | WP_062078217.1 | -
B phosphoglucomutase | Beta D glucose 6 phosphate <=> Beta D Glucose 1 phosphate | cytosol | 5.4.2.6 | - | -

Subsystem: Carbohydrates and related molecules